GDP-L-fucose biosynthesis via de novo pathway in Phytophthora kernoviae

Class: Nucleotide-sugar biosynthesis. Proteins placed by automatic annotation (unreviewed entries).

Other members. Genes: BBO99_00004675 (A0A3R7JDF5)
